A KEGG organism pathway
Organism: Serratia quinivorans (Prokaryotes > Bacteria > Enterobacteria > Serratia)
Derived from the reference map by orthology, which does not show that the pathway is active here.
Only part of this genome's gene assignments is listed here.

Reactions
  D-Glucose 1-phosphate => dTDP-glucose. dTTP + D-Glucose 1-phosphate <=> Diphosphate + dTDP-glucose (R02328, EC 2.7.7.24). Catalysed by glucose-1-phosphate thymidylyltransferase: E4343_15460.
  dTDP-glucose => dTDP-4-oxo-6-deoxy-D-glucose. dTDP-glucose <=> dTDP-4-oxo-6-deoxy-D-glucose + H2O (R06513, EC 4.2.1.46). Catalysed by dTDP-glucose 4,6-dehydratase: rffG (E4343_15465).

This pathway is Acarbose and validamycin biosynthesis - Serratia quinivorans.
KEGG pathway squ00525
Class: Metabolism > Biosynthesis of other secondary metabolites
